Organism: Sneathiella litorea. Proteins placed by automatic annotation (unreviewed entries).

Member: fructose-bisphosphate aldolase (EC 4.1.2.13). Genes: fbaA (GQE98_05105, A0A6L8W4K8)
  beta-D-fructose 1,6-bisphosphate = D-glyceraldehyde 3-phosphate + dihydroxyacetone phosphate [RHEA:14729]

Pathway: Calvin cycle (carbohydrate biosynthesis) in Sneathiella litorea.
